A KEGG organism pathway
Organism: Ferruginibacter albus (Prokaryotes > Bacteria > Bacteroidota > Ferruginibacter)
Projected from a reference pathway through KEGG orthologs, so not all of it need apply to this organism.

Reaction sequence 1
Step 1: L-Glutamate => L-Glutamyl-tRNA(Glu). tRNA(Glu) + L-Glutamate + ATP <=> L-Glutamyl-tRNA(Glu) + Diphosphate + AMP (R05578, EC 6.1.1.17). Catalysed by glutamyl-tRNA synthetase: gltX (K9M53_03460).
Step 2: L-Glutamyl-tRNA(Glu) => (S)-4-Amino-5-oxopentanoate. L-Glutamyl-tRNA(Glu) + NADPH + H+ <=> (S)-4-Amino-5-oxopentanoate + tRNA(Glu) + NADP+ (R04109, EC 1.2.1.70). Catalysed by glutamyl-tRNA reductase: hemA (K9M53_13615).
Step 3: (S)-4-Amino-5-oxopentanoate => 5-Aminolevulinate. 5-Aminolevulinate <=> (S)-4-Amino-5-oxopentanoate (R02272, EC 5.4.3.8). Catalysed by glutamate-1-semialdehyde 2,1-aminomutase: K9M53_13115, hemL (K9M53_13585).
Step 4: 5-Aminolevulinate => Porphobilinogen. 2 5-Aminolevulinate <=> Porphobilinogen + 2 H2O (R00036, EC 4.2.1.24). Catalysed by porphobilinogen synthase: hemB (K9M53_13590).
Step 5: Porphobilinogen => Hydroxymethylbilane. 4 Porphobilinogen + H2O <=> Hydroxymethylbilane + 4 Ammonia (R00084, EC 2.5.1.61). Catalysed by hydroxymethylbilane synthase: hemC (K9M53_13610).
Step 6: Hydroxymethylbilane => Uroporphyrinogen III. Hydroxymethylbilane <=> Uroporphyrinogen III + H2O (R03165, EC 4.2.1.75). Catalysed by uroporphyrinogen-III synthase: K9M53_13605, K9M53_14065.
Step 7: Uroporphyrinogen III => Coproporphyrinogen III. Uroporphyrinogen III <=> Coproporphyrinogen III + 4 CO2 (R03197, EC 4.1.1.37). Catalysed by uroporphyrinogen decarboxylase: hemE (K9M53_13600).
Step 8: Coproporphyrinogen III => Protoporphyrinogen IX. Coproporphyrinogen III + Oxygen <=> Protoporphyrinogen IX + 2 CO2 + 2 H2O (R03220, EC 1.3.3.3). Catalysed by coproporphyrinogen III oxidase: hemF (K9M53_13595).
Step 9: Protoporphyrinogen IX => Protoporphyrin. Protoporphyrinogen IX + 3 Acceptor <=> Protoporphyrin + 3 Reduced acceptor (R12605, EC 1.3.99.-). Catalysed by protoporphyrinogen IX oxidase: K9M53_13625.
Step 10: Protoporphyrin => Heme. Protoporphyrin + Fe2+ <=> Heme + 2 H+ (R00310, EC 4.98.1.1). Catalysed by protoporphyrin/coproporphyrin ferrochelatase: hemH (K9M53_13620).

Reaction sequence 2
Step 1: L-Glutamyl-tRNA(Glu) => (S)-4-Amino-5-oxopentanoate. Reaction R04109 (hemA), as in step 2 of reaction sequence 1.
Step 2: (S)-4-Amino-5-oxopentanoate => 5-Aminolevulinate. Reaction R02272 (K9M53_13115, hemL), as in step 3 of reaction sequence 1.
Step 3: 5-Aminolevulinate => Porphobilinogen. Reaction R00036 (hemB), as in step 4 of reaction sequence 1.
Step 4: Porphobilinogen => Hydroxymethylbilane. Reaction R00084 (hemC), as in step 5 of reaction sequence 1.
Step 5: Hydroxymethylbilane => Uroporphyrinogen III. Reaction R03165 (K9M53_13605, K9M53_14065), as in step 6 of reaction sequence 1.
Step 6: Uroporphyrinogen III => Precorrin 2. 2 S-Adenosyl-L-methionine + Uroporphyrinogen III <=> 2 S-Adenosyl-L-homocysteine + Precorrin 2 (R03194, EC 2.1.1.107). Catalysed by uroporphyrin-III C-methyltransferase / precorrin-2 dehydrogenase / sirohydrochlorin ferrochelatase: cobA (K9M53_04720).
Step 7: Precorrin 2 => Sirohydrochlorin. Precorrin 2 + NAD+ <=> Sirohydrochlorin + NADH + H+ (R03947, EC 1.3.1.76). Catalysed by uroporphyrin-III C-methyltransferase / precorrin-2 dehydrogenase / sirohydrochlorin ferrochelatase: cobA; precorrin-2 dehydrogenase: K9M53_04745.
Step 8: Sirohydrochlorin => Siroheme. Siroheme + 2 H+ <=> Fe2+ + Sirohydrochlorin (R02864, EC 4.99.1.4). Catalysed by uroporphyrin-III C-methyltransferase / precorrin-2 dehydrogenase / sirohydrochlorin ferrochelatase: cobA.

Further reactions
  Cob(II)yrinate a,c diamide => Adenosyl cobyrinate a,c diamide. 2 ATP + 2 Cob(II)yrinate a,c diamide + [Reduced NADPH---hemoprotein reductase] <=> 2 Triphosphate + 2 Adenosyl cobyrinate a,c diamide + [Oxidized NADPH---hemoprotein reductase] (R12184, EC 2.5.1.17). Catalysed by cob(I)alamin adenosyltransferase: K9M53_09085.
  Coproporphyrin III => Fe-coproporphyrin III. Fe-coproporphyrin III + 2 H+ <=> Coproporphyrin III + Fe2+ (R11329, EC 4.99.1.9). Catalysed by protoporphyrin/coproporphyrin ferrochelatase: hemH.
  Cob(I)yrinate a,c diamide => Adenosyl cobyrinate a,c diamide. Cob(I)yrinate a,c diamide + ATP <=> Adenosyl cobyrinate a,c diamide + Triphosphate (R05220, EC 2.5.1.17). Catalysed by cob(I)alamin adenosyltransferase: K9M53_09085.
  Uroporphyrinogen I => Coproporphyrinogen I. Uroporphyrinogen I <=> Coproporphyrinogen I + 4 CO2 (R04972, EC 4.1.1.37). Catalysed by uroporphyrinogen decarboxylase: hemE.
  Protoporphyrin => Magnesium protoporphyrin. ATP + Protoporphyrin + Magnesium cation + H2O <=> ADP + Orthophosphate + Magnesium protoporphyrin + 2 H+ (R03877, EC 6.6.1.1). Catalysed by magnesium chelatase subunit I: K9M53_04545.
  Heme => Heme O. Heme + H2O + trans,trans-Farnesyl diphosphate <=> Heme O + Diphosphate (R07411, EC 2.5.1.141). Catalysed by heme o synthase: cyoE (K9M53_00430).
  Heme O => Heme A. Heme O + H2O + 2 Acceptor <=> Heme A + 2 Reduced acceptor (R07412, EC 1.17.99.9). Catalysed by heme a synthase: K9M53_00945.
  Cob(I)alamin => Cobamide coenzyme. ATP + Cob(I)alamin <=> Triphosphate + Cobamide coenzyme (R01492, EC 2.5.1.17). Catalysed by cob(I)alamin adenosyltransferase: K9M53_09085.
  Cobinamide => Adenosyl cobinamide. ATP + Cobinamide <=> Triphosphate + Adenosyl cobinamide (R07268, EC 2.5.1.17). Catalysed by cob(I)alamin adenosyltransferase: K9M53_09085.

This pathway is Porphyrin metabolism - Ferruginibacter albus.
KEGG pathway fei00860
Class: Metabolism > Metabolism of cofactors and vitamins

Modules complete in this genome
  Heme biosynthesis, plants and bacteria, glutamate => heme (M00121)
  Siroheme biosynthesis, glutamyl-tRNA => siroheme (M00846)
